Organism: Mus musculus (translated from human by orthology)

Regulation collected from pathway and interaction resources:
- Ar (Androgen receptor) regulates transcription of [this gene product] [HTRIdb; PMID 20610535]
- Transcription factors without a cited paper, each regulates transcription of [this gene product]: Stat1 [KEGG, PAZAR, DoRothEA confidence A]
- Binding partners, no direction known: App [HINT, IntAct; PMID 33961781, 35914814, 31413325]; Lmo4 [HPRD, SPIKE; PMID 15231748]; Traf6 [HPRD, Lit-BM-17, SPIKE; PMID 11751921, 17145710]

Target: Zfp708
Identifier: F2Z422